Biotin metabolism in Micrococcus luteus RIT304
Subsystem of AGORA2 Micrococcus luteus RIT304, a genome-scale metabolic model of Micrococcus luteus RIT304, version 2.01. It holds 5 reactions and 8 genes.
Reactions are grouped by the subsystem they have in other AGORA2 strains.

1. 8-amino-7-oxononanoate synthase (AOXSr), EC 2.3.1.47
   L-alanine + H+ + Pimeloyl-CoA <-> 8-Amino-7-oxononanoate + CO2 + CoA  (cytoplasm)
   Genes: Micrococcus_luteus_RIT304__.RAST.CDS.2210

2. adenosylmethionine-8-amino-7-oxononanoate transaminase (AMAOTr), EC 2.6.1.62
   8-Amino-7-oxononanoate + S-Adenosyl-L-methionine <-> S-Adenosyl-4-methylthio-2-oxobutanoate + 7,8-Diaminononanoate  (cytoplasm)
   Genes: Micrococcus_luteus_RIT304__.RAST.CDS.2209 or Micrococcus_luteus_RIT304__.RAST.CDS.586

3. dethiobiotin synthase (DBTS), EC 6.3.3.3
   ATP + CO2 + 7,8-Diaminononanoate -> ADP + Dethiobiotin + 3 H+ + phosphate  (cytoplasm)
   Genes: Micrococcus_luteus_RIT304__.RAST.CDS.2211

4. Biotin synthase (BTS4), EC 2.8.1.6
   S-Adenosyl-L-methionine + Dethiobiotin + Sulfur -> Biotin + 5-Deoxyadenosine + H+ + L-methionine  (cytoplasm)
   Genes: Micrococcus_luteus_RIT304__.RAST.CDS.585

5. biotin-carboxyl-carrier-protein:carbon-dioxide ligase (ADP-forming) (BTNCLi)
   Holocarboxylase (biotin covalent bound to Lys residue of apoC) + ATP + Bicarbonate -> ADP + Carboxybiotin-carboxyl-carrier protein + H+ + phosphate  (cytoplasm)
   Genes: unknown genes and (Micrococcus_luteus_RIT304__.RAST.CDS.1977 or Micrococcus_luteus_RIT304__.RAST.CDS.1622 or Micrococcus_luteus_RIT304__.RAST.CDS.985) and (Micrococcus_luteus_RIT304__.RAST.CDS.985 or Micrococcus_luteus_RIT304__.RAST.CDS.1977 or Micrococcus_luteus_RIT304__.RAST.CDS.1622)

Genes: Micrococcus_luteus_RIT304__.RAST.CDS.2209, Micrococcus_luteus_RIT304__.RAST.CDS.586, Micrococcus_luteus_RIT304__.RAST.CDS.2210, Micrococcus_luteus_RIT304__.RAST.CDS.1977, Micrococcus_luteus_RIT304__.RAST.CDS.1622, Micrococcus_luteus_RIT304__.RAST.CDS.985, Micrococcus_luteus_RIT304__.RAST.CDS.585, Micrococcus_luteus_RIT304__.RAST.CDS.2211